MapMan bin: Solute transport > carrier-mediated transport > MFS superfamily > SP family
Species: Medicago truncatula
Database: MapMan bin assignment (PLAZA 5.0)
Identifier: 24.2.2.1
Parent bin: Solute transport > carrier-mediated transport > MFS superfamily
Child terms with annotated genes: Solute transport > carrier-mediated transport > MFS superfamily > SP family > hexose transporter (SGB/GlcT) (5); Solute transport > carrier-mediated transport > MFS superfamily > SP family > hexose transporter (VGT) (2); Solute transport > carrier-mediated transport > MFS superfamily > SP family > inositol transporter (INT) (9); Solute transport > carrier-mediated transport > MFS superfamily > SP family > monosaccharide transporter (AZT) (5); Solute transport > carrier-mediated transport > MFS superfamily > SP family > monosaccharide transporter (ERD6) (10); Solute transport > carrier-mediated transport > MFS superfamily > SP family > monosaccharide transporter (STP) (34); Solute transport > carrier-mediated transport > MFS superfamily > SP family > polyol/monosaccharide transporter (PLT) (11)

Solute transport > carrier-mediated transport > MFS superfamily > SP family > hexose transporter (SGB/GlcT) (5):
- Medtr3g080240
- Medtr4g013205
- Medtr6g018790
- Medtr6g087910
- Medtr7g082270

Solute transport > carrier-mediated transport > MFS superfamily > SP family > hexose transporter (VGT) (2):
- Medtr4g064820
- Medtr4g077740

Solute transport > carrier-mediated transport > MFS superfamily > SP family > inositol transporter (INT) (9):
Medtr1g116650, Medtr1g116660, Medtr2g026140, Medtr2g026160, Medtr2g048720, Medtr2g049020, Medtr3g084110, Medtr5g077580, Medtr7g005910

Solute transport > carrier-mediated transport > MFS superfamily > SP family > monosaccharide transporter (AZT) (5):
- Medtr3g116060
- Medtr3g118530
- Medtr5g024740
- Medtr5g044910
- Medtr8g073100

Solute transport > carrier-mediated transport > MFS superfamily > SP family > monosaccharide transporter (ERD6) (10):
- Medtr1g022315
- Medtr2g020710
- Medtr4g118610
- Medtr5g020270
- Medtr7g094110
- Medtr7g094450
- Medtr7g113960
- Medtr7g113970
- Medtr8g077300
- Medtr8g077310

Solute transport > carrier-mediated transport > MFS superfamily > SP family > monosaccharide transporter (STP) (34):
- Medtr0009s0370
- Medtr0204s0020
- Medtr0204s0040
- Medtr1g038600
- Medtr1g038630
- Medtr1g104750
- Medtr1g104770
- Medtr1g104780
- Medtr3g007910
- Medtr3g008160
- Medtr3g008170
- Medtr3g023480
- Medtr3g074270
- Medtr3g074320
- Medtr3g074340
- Medtr3g074370
- Medtr3g074380
- Medtr3g074390
- Medtr3g074400
- Medtr3g074410
- Medtr3g093010
- Medtr3g093060
- Medtr4g090600
- Medtr4g091370
- Medtr4g116770
- Medtr4g116790
- Medtr5g006070
- Medtr5g041550
- Medtr5g082540
- Medtr5g094760
- Medtr6g087040
- Medtr6g088375
- Medtr7g091690
- Medtr8g102860

Solute transport > carrier-mediated transport > MFS superfamily > SP family > polyol/monosaccharide transporter (PLT) (11):
Medtr5g019870, Medtr5g075300, Medtr6g007340, Medtr2g013310, Medtr4g072030, Medtr3g116240, Medtr6g088450, Medtr7g446340, Medtr8g077890, Medtr8g103500, Medtr4g069500
